5-methoxycarbonylmethyl-2-thiouridine-tRNA biosynthesis in Schistosoma curassoni

Class: tRNA modification. Proteins placed by automatic annotation (unreviewed entries).

Member: tRNA carboxymethyluridine synthase (EC 2.3.1.311). Genes: SCUD_LOCUS8549 (A0A183K0N8)
  uridine(34) in tRNA + acetyl-CoA + S-adenosyl-L-methionine + H2O = 5-(carboxymethyl)uridine(34) in tRNA + 5'-deoxyadenosine + L-methionine + CoA + 2 H(+) [RHEA:61020]
Other members. Genes: SCUD_LOCUS3501 (A0A183JLC0), SCUD_LOCUS3863 (A0A183JMD1), SCUD_LOCUS6661 (A0A183JVB3), SCUD_LOCUS7484 (A0A183JXN6), SCUD_LOCUS8436 (A0A183K0C6), SCUD_LOCUS9704 (A0A183K3Y6), SCUD_LOCUS14685 (A0A183KI32), SCUD_LOCUS15416 (A0A183KK55), SCUD_LOCUS3538 (A0A3P7Y6E4), SCUD_LOCUS5273 (A0A3P7Z313), SCUD_LOCUS9476 (A0A3P8CXM3)
